# alpha-Linolenic acid metabolism - Diabrotica virgifera virgifera (western corn rootworm)
KEGG pathway dvv00592
Organism: Diabrotica virgifera virgifera (western corn rootworm) (Eukaryotes > Animals > Insects > Coleoptera)
Projected from a reference pathway through KEGG orthologs, so not all of it need apply to this organism.
Class: Metabolism > Lipid metabolism

## Reactions
OPC8-CoA => trans-2-Enoyl-OPC8-CoA. OPC8-CoA + FAD <=> trans-2-Enoyl-OPC8-CoA + FADH2 (R07888, EC 1.3.3.6). Catalysed by acyl-CoA oxidase: 114326498, 114328776, 114328777, ACOX1 (114340749).
OPC6-CoA => trans-2-Enoyl-OPC6-CoA. OPC6-CoA + FAD <=> trans-2-Enoyl-OPC6-CoA + FADH2 (R07892, EC 1.3.3.6). Catalysed by acyl-CoA oxidase: 114326498, 114328776, 114328777, ACOX1.
OPC4-CoA => trans-2-Enoyl-OPC4-CoA. OPC4-CoA + FAD <=> trans-2-Enoyl-OPC4-CoA + FADH2 (R07896, EC 1.3.3.6). Catalysed by acyl-CoA oxidase: 114326498, 114328776, 114328777, ACOX1.
Phosphatidylcholine => (9Z,12Z,15Z)-Octadecatrienoic acid. Phosphatidylcholine + H2O <=> 1-Acyl-sn-glycero-3-phosphocholine + (9Z,12Z,15Z)-Octadecatrienoic acid (R07859, EC 3.1.1.4). Catalysed by secretory phospholipase A2: 114330014, 114335054, 126887770, 126891601, 126892882, 126892884; phospholipase B1, membrane-associated: 114327061; calcium-independent phospholipase A2: iPLA2-VIA (114327054).
